Pathway: O-Antigen repeat unit biosynthesis - Glaesserella parasuis SH0165
KEGG pathway hap00542
Organism: Glaesserella parasuis SH0165 (Prokaryotes > Bacteria > other Gammaproteobacteria > Glaesserella)
The steps and any description are KEGG's general ones. This genome's genes are matched to them by orthology.
Class: Metabolism > Glycan biosynthesis and metabolism

Genes
* wecA (HAPS_1766): undecaprenyl-phosphate alpha-N-acetylglucosaminyltransferase [K02851; EC 2.7.8.33, 2.7.8.35]
